Tyrosine metabolism in Desulfovibrio alcoholivorans DSM 5433
Subsystem of EMBL GEMs Desulfovibrio alcoholivorans DSM 5433, a genome-scale metabolic model of Desulfovibrio alcoholivorans DSM 5433. It holds 3 reactions and 1 gene.
The model file names no subsystems; reactions are grouped by the subsystem or pathway that their identifiers have in BiGG, VMH, KEGG or MetaCyc, so a group may be only a fragment of its pathway.

- H2O + NAD+ + 2-Hydroxy-5-carboxymethylmuconate-Semialdehyde -> 2 H+ + NADH + 5-Carboxymethyl-2-hydroxymuconate in the cytosol. 4 carboxy 2 hydroxymuconate 6 semialdehyde dehydrogenase (EC 1.2.1.60), no gene assigned.
- 5-Carboxymethyl-2-hydroxymuconate -> 5-Carboxy-2-oxohept-3-enedioate in the cytosol. 5 carboxymethyl 2 hydroxymuconate delta isomerase (EC 5.3.3.10), no gene assigned.
- 2-Hydroxyhepta-2-4-dienedioate <-> 2-Oxohept-3-ene-1,7-dioate in the cytosol. 2-hydroxyhepta-2,4-diene-1,7-dioate isomerase, encoded by WP_029456800.1.